(R)-pantothenate biosynthesis in Clostridium fessum

Class: Cofactor biosynthesis. Proteins placed by automatic annotation (unreviewed entries).

Sub-pathway: (R)-pantoate from 3-methyl-2-oxobutanoate
Step 2 of 2: 2-dehydropantoate 2-reductase (EC 1.1.1.169). Genes: C7U56_09305 (A0A2T3FRY6)
  (R)-pantoate + NADP(+) = 2-dehydropantoate + NADPH + H(+) [RHEA:16233]
